# Lysine degradation - Commensalibacter melissae ESL0284
KEGG pathway comm00310
Organism: Commensalibacter melissae ESL0284 (Prokaryotes > Bacteria > Alphaproteobacteria > Commensalibacter)
Genes are placed on KEGG's reference pathway by orthology. The organism may not use every step.
Class: Metabolism > Amino acid metabolism

Reactions:
* 5-Oxopentanoate <=> Glutarate. 5-Oxopentanoate + NAD+ + H2O <=> Glutarate + NADH + H+ (R02401, EC 1.2.1.20). Catalysed by succinate-semialdehyde dehydrogenase / glutarate-semialdehyde dehydrogenase: GN303_00710, gabD (GN303_04975).
* [Dihydrolipoyllysine-residue succinyltransferase] S-glutaryldihydrolipoyllysine => Glutaryl-CoA. Glutaryl-CoA + Enzyme N6-(dihydrolipoyl)lysine <=> CoA + [Dihydrolipoyllysine-residue succinyltransferase] S-glutaryldihydrolipoyllysine (R02571, EC 2.3.1.61). Catalysed by 2-oxoglutarate dehydrogenase E2 component (dihydrolipoamide succinyltransferase): odhB (GN303_08095).
* Enzyme N6-(dihydrolipoyl)lysine => Enzyme N6-(lipoyl)lysine. Enzyme N6-(dihydrolipoyl)lysine + NAD+ <=> Enzyme N6-(lipoyl)lysine + NADH + H+ (R07618, EC 1.8.1.4). Catalysed by dihydrolipoyl dehydrogenase: GN303_08090.
* L-Lysine <=> (3S)-3,6-Diaminohexanoate (R00461, EC 5.4.3.2). Catalysed by lysine 2,3-aminomutase: GN303_03300.
